Dimethylallyl diphosphate biosynthesis in Piaya cayana

Class: Isoprenoid biosynthesis. Proteins placed by automatic annotation (unreviewed entries).

Sub-pathway: dimethylallyl diphosphate from isopentenyl diphosphate
Step 1 of 1: isopentenyl-diphosphate Delta-isomerase (EC 5.3.3.2). Genes: Idi1 (PIACAY_R00842, A0A850X0Q0)
  isopentenyl diphosphate = dimethylallyl diphosphate [RHEA:23284]
